One subsystem of EMBL GEMs Desulfonatronum thioautotrophicum ASO4 1, a genome-scale metabolic model of Desulfonatronum thioautotrophicum ASO4 1: 4 reactions and 7 genes.
The model file names no subsystems; reactions are grouped by the subsystem or pathway that their identifiers have in BiGG, VMH, KEGG or MetaCyc, so a group may be only a fragment of its pathway.

1. Glutamine synthetase, EC 6.3.1.2
   ATP + L-Glutamate + Ammonium → ADP + L-Glutamine + H+ + Phosphate  (cytosol)
   Genes: WP_045221360.1 or WP_045221731.1

2. Glutaminase, EC 6.3.5.5
   L-Glutamine + H2O → L-Glutamate + Ammonium  (cytosol)
   Genes: WP_045223123.1 or WP_052812801.1

3. Glutamate Decarboxylase, EC 4.1.1.15
   L-Glutamate + H+ → 4-Aminobutanoate + CO2  (cytosol)
   Genes: WP_084605095.1

4. Glutamate synthase (NADPH), EC 1.4.1.13
   2-Oxoglutarate + L-Glutamine + H+ + Nicotinamide adenine dinucleotide phosphate - reduced → 2 L-Glutamate + Nicotinamide adenine dinucleotide phosphate  (cytosol)
   Genes: WP_045218233.1 and WP_084604757.1

Genes: WP_045221360.1, WP_045221731.1, WP_084605095.1, WP_045223123.1, WP_052812801.1, WP_045218233.1, WP_084604757.1

Subsystem: Glutamate metabolism